Organism: Patiriisocius marinus. Proteins placed by automatic annotation (unreviewed entries).

Sub-pathway: pyridoxine 5'-phosphate from D-erythrose 4-phosphate
Step 3 of 5: phosphoserine transaminase (EC 2.6.1.52). Genes: serC (ULMA_13740, A0A5J4IWJ8)
  4-(phosphooxy)-L-threonine + 2-oxoglutarate = (R)-3-hydroxy-2-oxo-4-phosphooxybutanoate + L-glutamate [RHEA:16573]
  O-phospho-L-serine + 2-oxoglutarate = 3-phosphooxypyruvate + L-glutamate [RHEA:14329]
Step 5 of 5: pyridoxine 5'-phosphate synthase (EC 2.6.99.2). Genes: pdxJ (ULMA_30960, A0A5J4J4M7)
  3-amino-2-oxopropyl phosphate + 1-deoxy-D-xylulose 5-phosphate = pyridoxine 5'-phosphate + phosphate + 2 H2O + H(+) [RHEA:15265]

Pathway: pyridoxine 5'-phosphate biosynthesis (cofactor biosynthesis) in Patiriisocius marinus.
